Citrate cycle (TCA cycle) - Liquorilactobacillus mali
KEGG pathway lmal00020
Organism: Liquorilactobacillus mali (Prokaryotes > Bacteria > Bacilli > Liquorilactobacillus)
Derived from the reference map by orthology, which does not show that the pathway is active here.
Only part of this genome's gene assignments is listed here.
Class: Metabolism > Carbohydrate metabolism

[Citrate cycle, first carbon oxidation, oxaloacetate => 2-oxoglutarate (module M00010, complete in this genome)]
Step 1: Oxaloacetate + Acetyl-CoA <=> Citrate. Citrate + CoA <=> Acetyl-CoA + H2O + Oxaloacetate (R00351, EC 2.3.3.1). Catalysed by citrate synthase: LM596_09730.
Step 2: Citrate <=> Isocitrate. Citrate <=> cis-Aconitate + H2O (R01325, EC 4.2.1.3). Catalysed by aconitate hydratase: acnA (LM596_09735). Then: Isocitrate <=> cis-Aconitate + H2O (R01900, EC 4.2.1.3). Catalysed by aconitate hydratase: acnA. Alternatively: Citrate <=> Isocitrate (R01324, EC 4.2.1.3). Catalysed by aconitate hydratase: acnA.
Step 3: Isocitrate => 2-Oxoglutarate. Isocitrate + NADP+ <=> Oxalosuccinate + NADPH + H+ (R01899, EC 1.1.1.42). Catalysed by isocitrate dehydrogenase: LM596_09725. Then: Oxalosuccinate <=> 2-Oxoglutarate + CO2 (R00268, EC 1.1.1.42). Catalysed by isocitrate dehydrogenase: LM596_09725. Alternatively: Isocitrate + NADP+ <=> 2-Oxoglutarate + CO2 + NADPH + H+ (R00267, EC 1.1.1.42). Catalysed by isocitrate dehydrogenase: LM596_09725.

[Pyruvate oxidation, pyruvate => acetyl-CoA (module M00307, complete in this genome)]
Step 1: Pyruvate + Thiamin diphosphate => 2-(alpha-Hydroxyethyl)thiamine diphosphate. Pyruvate + Thiamin diphosphate <=> 2-(alpha-Hydroxyethyl)thiamine diphosphate + CO2 (R00014, EC 1.2.4.1). Catalysed by pyruvate dehydrogenase E1 component subunit alpha: pdhA (LM596_00445); pyruvate dehydrogenase E1 component subunit beta: LM596_00450.
Step 2: 2-(alpha-Hydroxyethyl)thiamine diphosphate + Enzyme N6-(lipoyl)lysine <=> [Dihydrolipoyllysine-residue acetyltransferase] S-acetyldihydrolipoyllysine + Thiamin diphosphate (R03270, EC 1.2.4.1). Catalysed by pyruvate dehydrogenase E1 component subunit alpha: pdhA; pyruvate dehydrogenase E1 component subunit beta: LM596_00450.
Step 3: [Dihydrolipoyllysine-residue acetyltransferase] S-acetyldihydrolipoyllysine <=> Acetyl-CoA + Enzyme N6-(dihydrolipoyl)lysine. Acetyl-CoA + Enzyme N6-(dihydrolipoyl)lysine <=> CoA + [Dihydrolipoyllysine-residue acetyltransferase] S-acetyldihydrolipoyllysine (R02569, EC 2.3.1.12). Catalysed by pyruvate dehydrogenase E2 component (dihydrolipoyllysine-residue acetyltransferase): LM596_00455, LM596_10160.
  Alternative to steps 1-3: Pyruvate => Acetyl-CoA. Pyruvate + CoA + NAD+ <=> Acetyl-CoA + CO2 + NADH + H+ (R00209, EC 1.2.1.104). Catalysed by pyruvate dehydrogenase E1 component subunit alpha: pdhA; pyruvate dehydrogenase E1 component subunit beta: LM596_00450; dihydrolipoyl dehydrogenase: lpdA (LM596_00460), lpdA (LM596_10175); pyruvate dehydrogenase E2 component (dihydrolipoyllysine-residue acetyltransferase): LM596_00455, LM596_10160.
Step 4: Enzyme N6-(dihydrolipoyl)lysine <=> Enzyme N6-(lipoyl)lysine. Enzyme N6-(dihydrolipoyl)lysine + NAD+ <=> Enzyme N6-(lipoyl)lysine + NADH + H+ (R07618, EC 1.8.1.4). Catalysed by dihydrolipoyl dehydrogenase: lpdA.

[Further reactions]
  Fumarate <=> (S)-Malate. (S)-Malate <=> Fumarate + H2O (R01082, EC 4.2.1.2). Catalysed by fumarate hydratase, class II: LM596_00865.
  Pyruvate => Oxaloacetate. ATP + Pyruvate + HCO3- <=> ADP + Orthophosphate + Oxaloacetate (R00344, EC 6.4.1.1). Catalysed by pyruvate carboxylase: LM596_07240.

[Modules complete in this genome]
  Citrate cycle, first carbon oxidation, oxaloacetate => 2-oxoglutarate (M00010)
  Pyruvate oxidation, pyruvate => acetyl-CoA (M00307)
